Menaquinone biosynthesis in Mesorhizobium muleiense

Class: Quinol/quinone metabolism. Proteins placed by automatic annotation (unreviewed entries).

Sub-pathway: menaquinol from 1,4-dihydroxy-2-naphthoate
Step 2 of 2: demethylmenaquinone methyltransferase (EC 2.1.1.163); 2-methoxy-6-polyprenyl-1,4-benzoquinol methylase (EC 2.1.1.201). Genes: ubiE (SAMN05428953_13633, A0A1G9JWE5)
  a 2-demethylmenaquinol + S-adenosyl-L-methionine = a menaquinol + S-adenosyl-L-homocysteine + H(+) [RHEA:42640]
  a 2-methoxy-6-(all-trans-polyprenyl)benzene-1,4-diol + S-adenosyl-L-methionine = a 5-methoxy-2-methyl-3-(all-trans-polyprenyl)benzene-1,4-diol + S-adenosyl-L-homocysteine + H(+) [RHEA:28286]
